Organism: Actinomyces massiliensis F0489. Proteins placed by automatic annotation (unreviewed entries).

Member: glycerol-3-phosphate dehydrogenase [NAD(P)(+)] (EC 1.1.1.94); glycerol-3-phosphate dehydrogenase (NAD(+)) (EC 1.1.1.8). Genes: gpsA (HMPREF1318_0077, J1H2P4)
  sn-glycerol 3-phosphate + NAD(+) = dihydroxyacetone phosphate + NADH + H(+) [RHEA:11092]
  sn-glycerol 3-phosphate + NADP(+) = dihydroxyacetone phosphate + NADPH + H(+) [RHEA:11096]

Pathway: glycerophospholipid metabolism (membrane lipid metabolism) in Actinomyces massiliensis F0489.
